Organism: Gossypium hirsutum
Source: MapMan bin assignment (PLAZA 5.0)

Genes assigned to this bin (5):
Gohir.A01G196000, Gohir.A05G150900, Gohir.A09G230100, Gohir.D01G186400, Gohir.D05G153300

MapMan bin: Protein modification > targeting peptide maturation > plastid > carboxy-terminal processing peptidase (CtpA)
Identifier: 18.11.3.3
Parent bin: Protein modification > targeting peptide maturation > plastid
